Redox Metabolism in Streptomyces cacaoi subsp cacaoi NRRL B 1220
Subsystem of EMBL GEMs Streptomyces cacaoi subsp cacaoi NRRL B 1220, a genome-scale metabolic model of Streptomyces cacaoi subsp cacaoi NRRL B 1220. It holds 4 reactions and 6 genes.
The model file names no subsystems; reactions are grouped by the subsystem or pathway that their identifiers have in BiGG, VMH, KEGG or MetaCyc, so a group may be only a fragment of its pathway.

reaction | equation | compartment | EC | gene rule | PMID
Aldehyde dehydrogenase  formaldehyde  NAD | Formaldehyde + H2O + NAD+ → Formate + 2 H+ + NADH | cytosol | 1.2.1.46 | SCA03_RS33990 [WP_030888724_1] or SCA03_RS20170 [WP_030891061_1] or WP_086816727.1 or WP_086818048.1 | -
BMNMSHS | Mycothiol (reduced) + Bimane → 2 H+ + Bimane conjugated mycothiol (mtb) | cytosol | - | - | -
Cys-1D-myo-inositol 2-deoxy-D-glucopyranoside synthase | ATP + L-Cysteine + 1D-myo-inositol 2-deoxy-D-glucopyranoside → AMP + 2 H+ + Diphosphate + Cys-1D-myo-inositol 2-deoxy-D-glucopyranoside | cytosol | - | mshC [WP_030891644_1] | -
Formyl coa hydrolase | Formyl-CoA + H2O → CoA + Formate + H+ | cytosol | 3.1.2.10 | tesB [WP_030877930_1] | -